# Photosynthesis > photorespiration > hydroxypyruvate reductase activities

Organism: Cucumis sativus L.
Source: MapMan bin assignment (PLAZA 5.0)

Photosynthesis > photorespiration > hydroxypyruvate reductase activities > peroxisomal hydroxypyruvate reductase (HPR1) (1):
- CsaV3_7G001060

Photosynthesis > photorespiration > hydroxypyruvate reductase activities > non-peroxisomal hydroxypyruvate reductase (HPR) (7):
CsaV3_7G033380, CsaV3_3G009440, CsaV3_3G009360, CsaV3_7G033390, CsaV3_7G033350, CsaV3_3G009450, CsaV3_3G009430

Identifier: 1.3.6
Parent bin: Photosynthesis > photorespiration
Child terms with annotated genes: Photosynthesis > photorespiration > hydroxypyruvate reductase activities > peroxisomal hydroxypyruvate reductase (HPR1) (1); Photosynthesis > photorespiration > hydroxypyruvate reductase activities > non-peroxisomal hydroxypyruvate reductase (HPR) (7)
